Sesquiterpenoid and triterpenoid biosynthesis - Gluconobacter oxydans H24
KEGG pathway goh00909
Organism: Gluconobacter oxydans H24 (Prokaryotes > Bacteria > Alphaproteobacteria > Gluconobacter)
Projected from a reference pathway through KEGG orthologs, so not all of it need apply to this organism.
Class: Metabolism > Metabolism of terpenoids and polyketides

[Reactions]
Squalene <=> Diploptene (R07322, EC 5.4.99.17). Catalysed by squalene-hopene/tetraprenyl-beta-curcumene cyclase: B932_1860, B932_2742.
Squalene => Diplopterol. Squalene + H2O <=> Diplopterol (R07323, EC 4.2.1.129). Catalysed by squalene-hopene/tetraprenyl-beta-curcumene cyclase: B932_1860, B932_2742.
